Organism: Enterococcus termitis. Proteins placed by automatic annotation (unreviewed entries).

Sub-pathway: sn-glycerol 3-phosphate from glycerol
Step 1 of 1: glycerol kinase (EC 2.7.1.30). Genes: glpK (BCR25_14130, A0A1E5H4M1)
  glycerol + ATP = sn-glycerol 3-phosphate + ADP + H(+) [RHEA:21644]

Pathway: glycerol degradation via glycerol kinase pathway (polyol metabolism) in Enterococcus termitis.
